Organism: Homo sapiens
Evidence: text mining, prediction, high-throughput screens or automatic expansion of pathway diagrams; not curated as such by hand

Text-mined or predicted regulation:
1. Transcription factors without a cited paper, each regulates transcription of [this gene product]: CEBPA, MITF [PAZAR, DoRothEA confidence D]; CTCF [ARACNe-GTEx, ENCODE-proximal, PAZAR, DoRothEA confidence D]; SP2 [ReMap, DoRothEA confidence D]

Target: MED20
Identifier: Q9H944
Protein name: Mediator of RNA polymerase II transcription subunit 20